Selenocysteinyl-tRNA(Sec) biosynthesis in Jiangella alba

Class: Aminoacyl-tRNA biosynthesis. Proteins placed by automatic annotation (unreviewed entries).

Sub-pathway: L-seryl-tRNA(Sec) from L-serine and tRNA(Sec)
Step 1 of 1: serine--tRNA ligase (EC 6.1.1.11). Genes: serS (SAMN04488561_4572, A0A1H5PK06)
  tRNA(Sec) + L-serine + ATP = L-seryl-tRNA(Sec) + AMP + diphosphate + H(+) [RHEA:42580]
  tRNA(Ser) + L-serine + ATP = L-seryl-tRNA(Ser) + AMP + diphosphate + H(+) [RHEA:12292]
